Glycine biosynthesis in Natronospirillum operosum

Class: Amino-acid biosynthesis. Proteins placed by automatic annotation (unreviewed entries).

Sub-pathway: glycine from L-serine
Step 1 of 1: glycine hydroxymethyltransferase (EC 2.1.2.1). Genes: glyA (E4656_08120, A0A4Z0WH73)
  (6R)-5,10-methylene-5,6,7,8-tetrahydrofolate + glycine + H2O = (6S)-5,6,7,8-tetrahydrofolate + L-serine [RHEA:15481]
